Organism: Caenispirillum bisanense. Proteins placed by automatic annotation (unreviewed entries).

Sub-pathway: glutaryl-CoA from L-lysine
Step 6 of 6: dihydrolipoyllysine-residue succinyltransferase (EC 2.3.1.61). Genes: SAMN05421508_104307 (A0A286GIH0)
  N(6)-[(R)-dihydrolipoyl]-L-lysyl-[protein] + succinyl-CoA = N(6)-[(R)-S(8)-succinyldihydrolipoyl]-L-lysyl-[protein] + CoA [RHEA:15213]

Pathway: L-lysine degradation via saccharopine pathway (amino-acid degradation) in Caenispirillum bisanense.
